MapMan bin: Photosynthesis > photophosphorylation > photosystem II > photosynthetic acclimation > non-photochemical quenching (NPQ) > qE/qZ-type quenching > regulatory protein (YCF10)
Species: Zea mays
Database: MapMan bin assignment (MapMan store resource 537)
Identifier: 1.1.1.5.3.1.6
Parent bin: Photosynthesis > photophosphorylation > photosystem II > photosynthetic acclimation > non-photochemical quenching (NPQ) > qE/qZ-type quenching

Genes assigned to this bin (2):
- cemA (envelope membrane protein)
- grmzm5g831540
